A KEGG organism pathway
Organism: Enterococcus saccharolyticus (Prokaryotes > Bacteria > Bacilli > Enterococcus)
Derived from the reference map by orthology, which does not show that the pathway is active here.
Only part of this genome's gene assignments is listed here.

[Interactions and regulation (reference wiring, genes placed by orthology)]
  Oxygen activates ACMHDP_11900 [ciaH].

[Genes]
  trpE (ACMHDP_01090): anthranilate synthase component I [K01657; EC 4.1.3.27]
  ACMHDP_07810: ABC transporter ATP-binding protein [K02031]
  ACMHDP_10160: ABC transporter permease [K02053]
  secA (ACMHDP_04820): preprotein translocase subunit SecA [K03070; EC 7.4.2.8]
  secE (ACMHDP_12520): preprotein translocase subunit SecE [K03073]
  secG (ACMHDP_04985): preprotein translocase subunit SecG [K03075]
  secY (ACMHDP_07945): preprotein translocase subunit SecY [K03076]
  ffh (ACMHDP_13220): signal recognition particle subunit SRP54 [K03106; EC 3.6.5.4]
  ftsY (ACMHDP_07770): fused signal recognition particle receptor [K03110]
  yajC (ACMHDP_10675): preprotein translocase subunit YajC [K03210]
  ACMHDP_08840: sensor histidine kinase [K07706; EC 2.7.13.3]
  ACMHDP_11900: sensor histidine kinase [K14982; EC 2.7.13.3]
  oppC (ACMHDP_07690): oligopeptide transport system permease protein [K15582]
  opp3C (ACMHDP_11480): oligopeptide transport system permease protein [K15582]
  ACMHDP_07685: ABC transporter ATP-binding protein [K15583]

The pathway described above: Quorum sensing - Enterococcus saccharolyticus
KEGG pathway esy02024
Class: Cellular Processes > Cellular community - prokaryotes
